16bestgem Fragilariopsis cylindrus: pentose phosphate pathway (oxidative branch) I
Organism: Fragilariopsis cylindrus
3 reactions and 13 genes.

reaction | equation | compartment | EC | gene rule | PMID
GLU6PDEHYDROG-RXN: glucose-6-phosphate dehydrogenase | D-glucopyranose 6-phosphate + NADP+ → 6-phospho D-glucono-1,5-lactone + NADPH + H+ | cytosol | - | (FRACYDRAFT_275677) or (FRACYDRAFT_207660 and FRACYDRAFT_179718) or (FRACYDRAFT_224010) or (FRACYDRAFT_220076) or (FRACYDRAFT_207660) or (FRACYDRAFT_179718) | -
6PGLUCONOLACT-RXN: 6-Phospho-D-glucono-1,5-lactone lactonohydrolase | 6-phospho D-glucono-1,5-lactone + H2O → H+ + D-gluconate 6-phosphate | cytosol | - | (FRACYDRAFT_261737) or (FRACYDRAFT_220076) or (FRACYDRAFT_258801) or (FRACYDRAFT_179718) or (FRACYDRAFT_259433) | -
RXN-9952: 6-Phospho-D-gluconate:NADP+ 2-oxidoreductase (decarboxylating) | D-gluconate 6-phosphate + NADP+ → D-ribulose 5-phosphate + CO2 + NADPH | cytosol | - | (FRACYDRAFT_211512 and FRACYDRAFT_246854) or (FRACYDRAFT_180727) or (FRACYDRAFT_207194) or (FRACYDRAFT_264261) | -